Organism: Rhabdobacter roseus. Proteins placed by automatic annotation (unreviewed entries).

Sub-pathway: 2-oxobutanoate from L-threonine
Step 1 of 1: threonine ammonia-lyase (EC 4.3.1.19). Genes: ilvA (HNQ92_004916, A0A840TV26)
  L-threonine = 2-oxobutanoate + NH4(+) [RHEA:22108]

Sub-pathway: L-isoleucine from 2-oxobutanoate
Step 1 of 4: acetolactate synthase (EC 2.2.1.6). Genes: HNQ92_004912 (A0A840TS32), HNQ92_004911 (A0A840U3R4)
  2 pyruvate + H(+) = (2S)-2-acetolactate + CO2 [RHEA:25249]
Step 3 of 4: dihydroxy-acid dehydratase (EC 4.2.1.9). Genes: ilvD (HNQ92_004910, A0A840U4J4)
  (2R)-2,3-dihydroxy-3-methylbutanoate = 3-methyl-2-oxobutanoate + H2O [RHEA:24809]
  (2R,3R)-2,3-dihydroxy-3-methylpentanoate = (S)-3-methyl-2-oxopentanoate + H2O [RHEA:27694]
Step 4 of 4: branched-chain-amino-acid transaminase (EC 2.6.1.42). Genes: HNQ92_003332 (A0A840TPA2)
  L-isoleucine + 2-oxoglutarate = (S)-3-methyl-2-oxopentanoate + L-glutamate [RHEA:24801]
  L-leucine + 2-oxoglutarate = 4-methyl-2-oxopentanoate + L-glutamate [RHEA:18321]
  L-valine + 2-oxoglutarate = 3-methyl-2-oxobutanoate + L-glutamate [RHEA:24813]

Not placed at a step:
Other members. Genes: HNQ92_004915 (A0A840TU09)

Pathway: L-isoleucine biosynthesis (amino-acid biosynthesis) in Rhabdobacter roseus.
